Gluconeogenesis in Photobacterium proteolyticum

Class: Carbohydrate biosynthesis. Proteins placed by automatic annotation (unreviewed entries).

Member: pyruvate, water dikinase (EC 2.7.9.2). Genes: BIT28_13880 (A0A1Q9GJE4)
  pyruvate + ATP + H2O = phosphoenolpyruvate + AMP + phosphate + 2 H(+) [RHEA:11364]
Member: glucose-6-phosphate isomerase (EC 5.3.1.9). Genes: pgi (BIT28_16370, A0A1Q9G7K9)
  alpha-D-glucose 6-phosphate = beta-D-fructose 6-phosphate [RHEA:11816]
Member: triose-phosphate isomerase (EC 5.3.1.1). Genes: tpiA (BIT28_26415, A0A1Q9GUV3)
  D-glyceraldehyde 3-phosphate = dihydroxyacetone phosphate [RHEA:18585]
Member: phosphoenolpyruvate carboxykinase (ATP) (EC 4.1.1.49). Genes: pckA (BIT28_05815, A0A1Q9H0Q2)
  oxaloacetate + ATP = phosphoenolpyruvate + ADP + CO2 [RHEA:18617]
